Pathway: Pyrimidine metabolism - Microcella humidisoli
KEGG pathway mhum00240
Organism: Microcella humidisoli (Prokaryotes > Bacteria > Actinomycetota > Microcella)
Genes are placed on KEGG's reference pathway by orthology. The organism may not use every step.
Class: Metabolism > Nucleotide metabolism

[Pyrimidine deoxyribonucleotide biosynthesis, UDP => dTTP (module M00938, complete in this genome)]
1) UDP => dUDP. dUDP + Thioredoxin disulfide + H2O <=> Thioredoxin + UDP (R02018, EC 1.17.4.1). Catalysed by ribonucleoside-diphosphate reductase alpha chain: NNL39_08060; ribonucleoside-diphosphate reductase beta chain: NNL39_08065.
2) dUDP <=> dUTP. ATP + dUDP <=> ADP + dUTP (R02331, EC 2.7.4.6). Catalysed by nucleoside-diphosphate kinase: ndk (NNL39_09865).
3) dUTP => dUMP. dUTP + H2O <=> dUMP + Diphosphate (R02100, EC 3.6.1.23). Catalysed by dUTP diphosphatase: dut (NNL39_12265).
4) dUMP => dTMP. 5,10-Methylenetetrahydrofolate + dUMP + NADPH + H+ <=> Tetrahydrofolate + dTMP + NADP+ (R06613, EC 2.1.1.148). Catalysed by thymidylate synthase (FAD): thyX (NNL39_10310).
5) dTMP => dTDP. ATP + dTMP <=> ADP + dTDP (R02094, EC 2.7.4.9). Catalysed by dTMP kinase: tmk (NNL39_07270).
6) dTDP <=> dTTP. ATP + dTDP <=> ADP + dTTP (R02093, EC 2.7.4.6). Catalysed by nucleoside-diphosphate kinase: ndk.

[Pyrimidine ribonucleotide biosynthesis, UMP => UDP/UTP,CDP/CTP (module M00052, complete in this genome)]
1) UMP <=> UDP. ATP + UMP <=> ADP + UDP (R00158, EC 2.7.4.22). Catalysed by uridylate kinase: pyrH (NNL39_09000).
2) UDP <=> UTP. ATP + UDP <=> ADP + UTP (R00156, EC 2.7.4.6). Catalysed by nucleoside-diphosphate kinase: ndk.
3) UTP => CTP. ATP + UTP + Ammonia <=> ADP + Orthophosphate + CTP (R00571, EC 6.3.4.2). Catalysed by CTP synthase: NNL39_10570. Alternatively: ATP + UTP + L-Glutamine + H2O <=> ADP + Orthophosphate + CTP + L-Glutamate (R00573, EC 6.3.4.2). Catalysed by CTP synthase: NNL39_10570.
4) CTP <=> CDP. ATP + CDP <=> ADP + CTP (R00570, EC 2.7.4.6). Catalysed by nucleoside-diphosphate kinase: ndk.

[Deoxyribonucleotide biosynthesis, ADP/GDP/CDP/UDP => dATP/dGTP/dCTP/dUTP (module M00053, complete in this genome)]
1) ADP => dADP. dADP + Thioredoxin disulfide + H2O <=> Thioredoxin + ADP (R02017, EC 1.17.4.1). Catalysed by ribonucleoside-diphosphate reductase alpha chain: NNL39_08060; ribonucleoside-diphosphate reductase beta chain: NNL39_08065.
2) dADP => dATP. ATP + dADP <=> ADP + dATP (R01137, EC 2.7.4.6). Catalysed by nucleoside-diphosphate kinase: ndk.
3) New starting compound: GDP => dGDP. dGDP + Thioredoxin disulfide + H2O <=> GDP + Thioredoxin (R02019, EC 1.17.4.1). Catalysed by ribonucleoside-diphosphate reductase alpha chain: NNL39_08060; ribonucleoside-diphosphate reductase beta chain: NNL39_08065.
4) dGDP => dGTP. ATP + dGDP <=> ADP + dGTP (R01857, EC 2.7.4.6). Catalysed by nucleoside-diphosphate kinase: ndk.
5) New starting compound: CDP => dCDP. dCDP + Thioredoxin disulfide + H2O <=> Thioredoxin + CDP (R02024, EC 1.17.4.1). Catalysed by ribonucleoside-diphosphate reductase alpha chain: NNL39_08060; ribonucleoside-diphosphate reductase beta chain: NNL39_08065.
6) dCDP <=> dCTP. ATP + dCDP <=> ADP + dCTP (R02326, EC 2.7.4.6). Catalysed by nucleoside-diphosphate kinase: ndk.
7) New starting compound: UDP => dUDP. Reaction R02018 (NNL39_08060, NNL39_08065), as in step 1 of module M00938.
8) dUDP <=> dUTP. Reaction R02331 (ndk), as in step 2 of module M00938.

[De novo pyrimidine biosynthesis, glutamine (+ PRPP) => UMP (module M00051, partly present)]
1) L-Glutamine => Carbamoyl phosphate. 2 ATP + L-Glutamine + HCO3- + H2O <=> 2 ADP + Orthophosphate + L-Glutamate + Carbamoyl phosphate (R00575, EC 6.3.5.5). Catalysed by carbamoyl-phosphate synthase large subunit: carB (NNL39_11945); carbamoyl-phosphate synthase small subunit: carA (NNL39_11950).
2) Carbamoyl phosphate => N-Carbamoyl-L-aspartate. Carbamoyl phosphate + L-Aspartate <=> Orthophosphate + N-Carbamoyl-L-aspartate (R01397, EC 2.1.3.2). Catalysed by aspartate carbamoyltransferase catalytic subunit: NNL39_11965.
3) N-Carbamoyl-L-aspartate <=> (S)-Dihydroorotate. (S)-Dihydroorotate + H2O <=> N-Carbamoyl-L-aspartate (R01993, EC 3.5.2.3). Catalysed by dihydroorotase: NNL39_01485, NNL39_11960.
4) (S)-Dihydroorotate <=> Orotate. (S)-Dihydroorotate + Quinone <=> Orotate + Hydroquinone (R01868, EC 1.3.5.2). Catalysed by dihydroorotate dehydrogenase: NNL39_11205.
5) Orotate + 5-Phospho-alpha-D-ribose 1-diphosphate <=> Orotidine 5'-phosphate. Orotidine 5'-phosphate + Diphosphate <=> Orotate + 5-Phospho-alpha-D-ribose 1-diphosphate (R01870, EC 2.4.2.10). Catalysed by orotate phosphoribosyltransferase: pyrE (NNL39_04700).
6) Orotidine 5'-phosphate => UMP. Orotidine 5'-phosphate <=> UMP + CO2 (R00965, EC 4.1.1.23). Catalysed by orotidine-5'-phosphate decarboxylase: pyrF (NNL39_11940).

[Pyrimidine degradation, uracil => beta-alanine, thymine => 3-aminoisobutanoate (module M00046, partly present)]
1) Uracil <=> 5,6-Dihydrouracil. Reaction R00978 or R00977. No gene is listed for this step.
2) 5,6-Dihydrouracil <=> 3-Ureidopropionate. 5,6-Dihydrouracil + H2O <=> 3-Ureidopropionate (R02269, EC 3.5.2.2). Catalysed by dihydropyrimidinase: hydA (NNL39_01290).
3) 3-Ureidopropionate => beta-Alanine. 3-Ureidopropionate + H2O <=> beta-Alanine + CO2 + Ammonia (R00905, EC 3.5.1.6). Catalysed by beta-ureidopropionase: NNL39_01295.
4) New starting compound: Thymine <=> (R)-5,6-Dihydrothymine. Reaction R01415 or R11026. No gene is listed for this step.
5) (R)-5,6-Dihydrothymine <=> (R)-3-Ureidoisobutyrate. (R)-5,6-Dihydrothymine + H2O <=> (R)-3-Ureidoisobutyrate (R03055, EC 3.5.2.2). Catalysed by dihydropyrimidinase: hydA.
6) (R)-3-Ureidoisobutyrate => (R)-3-Amino-2-methylpropanoate. (R)-3-Ureidoisobutyrate + H2O <=> (R)-3-Amino-2-methylpropanoate + CO2 + Ammonia (R04666, EC 3.5.1.6). Catalysed by beta-ureidopropionase: NNL39_01295.

[Further reactions]
* Uracil => UMP. UMP + Diphosphate <=> Uracil + 5-Phospho-alpha-D-ribose 1-diphosphate (R00966, EC 2.4.2.9). Catalysed by uracil phosphoribosyltransferase: upp (NNL39_06290); pyrimidine operon attenuation protein / uracil phosphoribosyltransferase: pyrR (NNL39_11970).
* UMP => Uridine. UMP + H2O <=> Uridine + Orthophosphate (R00963, EC 3.1.3.5). Catalysed by 5'-nucleotidase: NNL39_04690.
* Uracil <=> Pseudouridine 5'-phosphate. Uracil + D-Ribose 5-phosphate <=> Pseudouridine 5'-phosphate + H2O (R01055, EC 4.2.1.70). Catalysed by pseudouridylate synthase: NNL39_06260.
* Uridine => Uracil. Uridine + H2O <=> Uracil + D-Ribose (R01080, EC 3.2.2.3). Catalysed by inosine/uridine nucleosidase: NNL39_02815.
* dUMP => dUDP. ATP + dUMP <=> ADP + dUDP (R02098, EC 2.7.4.9). Catalysed by dTMP kinase: tmk.
* dUMP => Deoxyuridine. dUMP + H2O <=> Deoxyuridine + Orthophosphate (R02102, EC 3.1.3.5). Catalysed by 5'-nucleotidase: NNL39_04690.
* Deoxyuridine => dUMP. ATP + Deoxyuridine <=> ADP + dUMP (R02099, EC 2.7.1.21). Catalysed by thymidine kinase: NNL39_07205.
* Deoxyuridine <=> Uracil. Deoxyuridine + Orthophosphate <=> Uracil + 2-Deoxy-D-ribose 1-phosphate (R02484, EC 2.4.2.4). Catalysed by thymidine phosphorylase: NNL39_02820.
* dTMP => Thymidine. dTMP + H2O <=> Thymidine + Orthophosphate (R01569, EC 3.1.3.5). Catalysed by 5'-nucleotidase: NNL39_04690.
* Thymidine => dTMP. ATP + Thymidine <=> ADP + dTMP (R01567, EC 2.7.1.21). Catalysed by thymidine kinase: NNL39_07205.
* Thymidine <=> Thymine + 2-Deoxy-D-ribose 1-phosphate. Thymidine + Orthophosphate <=> Thymine + 2-Deoxy-D-ribose 1-phosphate (R01570, EC 2.4.2.4). Catalysed by thymidine phosphorylase: NNL39_02820.
* dTTP => dTMP. dTTP + H2O <=> dTMP + Diphosphate (R11323, EC 3.6.1.-). Catalysed by nucleoside triphosphate pyrophosphatase: NNL39_02750.
* UTP => UMP. UTP + H2O <=> UMP + Diphosphate (R00662, EC 3.6.1.-). Catalysed by nucleoside triphosphate pyrophosphatase: NNL39_02750.
* CTP => CMP. CTP + H2O <=> CMP + Diphosphate (R00515, EC 3.6.1.-). Catalysed by nucleoside triphosphate pyrophosphatase: NNL39_02750.
* CMP => Cytidine. CMP + H2O <=> Cytidine + Orthophosphate (R00511, EC 3.1.3.5). Catalysed by 5'-nucleotidase: NNL39_04690.
* CMP <=> CDP. ATP + CMP <=> ADP + CDP (R00512, EC 2.7.4.25). Catalysed by CMP/dCMP kinase: cmk (NNL39_10635).
* dCMP => Deoxycytidine. dCMP + H2O <=> Deoxycytidine + Orthophosphate (R01664, EC 3.1.3.5). Catalysed by 5'-nucleotidase: NNL39_04690.
* dCMP <=> dCDP. ATP + dCMP <=> ADP + dCDP (R01665, EC 2.7.4.25). Catalysed by CMP/dCMP kinase: cmk.
* 2'-Deoxy-5-hydroxymethylcytidine-5'-diphosphate => 2'-Deoxy-5-hydroxymethylcytidine-5'-triphosphate. 2'-Deoxy-5-hydroxymethylcytidine-5'-diphosphate + ATP <=> 2'-Deoxy-5-hydroxymethylcytidine-5'-triphosphate + ADP (R00139, EC 2.7.4.6). Catalysed by nucleoside-diphosphate kinase: ndk.
* Deoxycytidine => Deoxyuridine. Deoxycytidine + H2O <=> Deoxyuridine + Ammonia (R02485, EC 3.5.4.5). Catalysed by cytidine deaminase: NNL39_02825.
* dCTP => dUTP. dCTP + H2O <=> dUTP + Ammonia (R02325, EC 3.5.4.13). Catalysed by dCTP deaminase: dcd (NNL39_04920).
* Cytidine => Uridine. Cytidine + H2O <=> Uridine + Ammonia (R01878, EC 3.5.4.5). Catalysed by cytidine deaminase: NNL39_02825.

[Compounds on the reference map, across all species]
UDP; DNA; RNA; CMP; CTP; L-Glutamine; UTP; Urea; beta-Alanine; UMP; Uracil; CDP; 5-Phospho-alpha-D-ribose 1-diphosphate; Carbamoyl phosphate; Thymine; Thymidine; 3-Oxopropanoate; dCMP; Orotate; Uridine; (S)-Dihydroorotate; dTDP; dTMP; dUMP; Cytosine; Malonate; 5,6-Dihydrouracil; N-Carbamoyl-L-aspartate; dCTP; dTTP; dUTP; Cytidine; Deoxyuridine; 2-Deoxy-D-ribose 1-phosphate; dCDP; Barbiturate; Deoxycytidine; 3',5'-Cyclic CMP; 3-Hydroxypropanoate; Orotidine 5'-phosphate; Pseudouridine 5'-phosphate; (R)-3-Amino-2-methylpropanoate; dUDP; 3'-UMP; Carbamate; Pseudouridine; Methylmalonate; 2',3'-Cyclic CMP; 2',3'-Cyclic UMP; 5-Methylcytosine; 3-Ureidopropionate; 5-Hydroxymethyldeoxycytidylate; 5-Methylbarbiturate; 3'-CMP; P1,P4-Bis(5'-uridyl) tetraphosphate; 2'-Deoxy-5-hydroxymethylcytidine-5'-diphosphate; 2'-Deoxy-5-hydroxymethylcytidine-5'-triphosphate; 3-Oxo-3-ureidopropanoate; (Z)-3-Ureidoacrylate peracid; (Z)-3-Peroxyaminoacrylate; Aminoacrylate; Ureidoacrylate; 3-Oxo-3-ureidoisobutyrate; (R)-5,6-Dihydrothymine; (R)-3-Ureidoisobutyrate; 3',5'-Cyclic UMP

[Modules complete in this genome]
* Pyrimidine ribonucleotide biosynthesis, UMP => UDP/UTP,CDP/CTP (M00052)
* Deoxyribonucleotide biosynthesis, ADP/GDP/CDP/UDP => dATP/dGTP/dCTP/dUTP (M00053)
* Pyrimidine deoxyribonucleotide biosynthesis, UDP => dTTP (M00938)

[Related pathways]
* Pentose phosphate pathway; Arginine biosynthesis; Alanine, aspartate and glutamate metabolism; Valine, leucine and isoleucine degradation; beta-Alanine metabolism
